Glutamine biosynthesis I

Organism: Secale cereale
Source: Plant Reactome R-SCR-1119293; GO: L-glutamine biosynthetic process (GO:1901704)

Inferred computationally, by protein orthology, from the curated rice pathway; names of forms and residue numbers follow that pathway's proteins.

Parent pathway: Amino acid biosynthesis

Steps (the source gives no order):

Step 1. Formation of L-Gln from L-Glu in cytosol
NH3 + ATP + L-Glu → ADP + L-Gln + Pi
Compartment: cytosol
Catalyst: glutamate-ammonia ligase, glutamine synthetase activity (EC 6.3.1.2)
Where:
  L-Glu = L-glutamate(1-)
  L-Gln = L-glutamine zwitterion
  glutamate-ammonia ligase = any of SECCE4Rv1G0219540, SECCE6Rv1G0410550
Leads on, in another pathway, to: L-glutamine+2-oxaloglutarate+ 2 reduced ferredoxins->2 L-glutamate+2 oxidized ferredoxins (in Glutamate biosynthesis V); glutamate synthesis (NADH dependent) plastidic (in Glutamate biosynthesis IV)

Step 2. Formation of L-Gln from L-Glu in plastid
ATP + L-Glu + NH3 → ADP + L-Gln + Pi
Compartment: plastid stroma
Catalyst: SECCE2Rv1G0127890, glutamine synthetase activity (EC 6.3.1.2)
Leads on, in another pathway, to: Conversion of L-Gln to L-Glu catalyzed by NADH-GOGAT (in Ammonia assimilation cycle); Conversion of L-Gln to L-Glu catalyzed by Fd-GOGAT (in Ammonia assimilation cycle)

Participating genes (3): SECCE2Rv1G0127890, SECCE4Rv1G0219540, SECCE6Rv1G0410550